Peptidoglycan recycling in Methylophaga thiooxydans DMS010

Class: Cell wall biogenesis. Proteins placed by automatic annotation (unreviewed entries).

Member: anhydro-N-acetylmuramic acid kinase (EC 2.7.1.170). Genes: anmK (MDMS009_428, C0N2N3)
  1,6-anhydro-N-acetyl-beta-muramate + ATP + H2O = N-acetyl-D-muramate 6-phosphate + ADP + H(+) [RHEA:24952]
Member: UDP-N-acetylmuramate L-alanyl-gamma-D-glutamyl-meso-2,6-diaminoheptanedioate ligase (EC 6.3.2.45). Genes: mpl (MDMS009_996, C0N4C8)
  UDP-N-acetyl-alpha-D-muramate + L-alanyl-gamma-D-glutamyl-meso-2,6-diaminopimelate + ATP = UDP-N-acetyl-alpha-D-muramoyl-L-alanyl-gamma-D-glutamyl-meso-2,6-diaminopimelate + ADP + phosphate + H(+) [RHEA:29563]
Other members. Genes: nagZ (MDMS009_2085, C0N7R8)
